Organism: Necator americanus. Proteins placed by automatic annotation (unreviewed entries).

Other members. Genes: NECAME_12146 (W2T2L2)

Pathway: methylglyoxal degradation (secondary metabolite metabolism) in Necator americanus.
